Peptidoglycan biosynthesis in Caldimonas thermodepolymerans

Class: Cell wall biogenesis. Proteins placed by automatic annotation (unreviewed entries).

Member: D-alanine--D-alanine ligase (EC 6.3.2.4). Genes: ddl (C1702_16545, A0A2S5T125)
  2 D-alanine + ATP = D-alanyl-D-alanine + ADP + phosphate + H(+) [RHEA:11224]
Member: UDP-N-acetylmuramate dehydrogenase (EC 1.3.1.98). Genes: murB (C1702_10395, A0A2S5T4F6)
  UDP-N-acetyl-alpha-D-muramate + NADP(+) = UDP-N-acetyl-3-O-(1-carboxyvinyl)-alpha-D-glucosamine + NADPH + H(+) [RHEA:12248]
Member: glutamate racemase (EC 5.1.1.3). Genes: murI (C1702_06810, A0A2S5T689)
  L-glutamate = D-glutamate [RHEA:12813]
Member: UDP-N-acetylmuramoyl-L-alanine--D-glutamate ligase (EC 6.3.2.9). Genes: murD (C1702_16525, A0A2S5T0L5)
  UDP-N-acetyl-alpha-D-muramoyl-L-alanine + D-glutamate + ATP = UDP-N-acetyl-alpha-D-muramoyl-L-alanyl-D-glutamate + ADP + phosphate + H(+) [RHEA:16429]
Member: UDP-N-acetylglucosamine 1-carboxyvinyltransferase (EC 2.5.1.7). Genes: murA (C1702_12575, A0A2S5T2V4)
  phosphoenolpyruvate + UDP-N-acetyl-alpha-D-glucosamine = UDP-N-acetyl-3-O-(1-carboxyvinyl)-alpha-D-glucosamine + phosphate [RHEA:18681]
Member: UDP-N-acetylmuramate--L-alanine ligase (EC 6.3.2.8). Genes: murC (C1702_16540, A0A2S5T0R1)
  UDP-N-acetyl-alpha-D-muramate + L-alanine + ATP = UDP-N-acetyl-alpha-D-muramoyl-L-alanine + ADP + phosphate + H(+) [RHEA:23372]
Member: UDP-N-acetylmuramoyl-L-alanyl-D-glutamate--2,6-diaminopimelate ligase (EC 6.3.2.13). Genes: murE (C1702_16510, A0A2S5T0J3)
  UDP-N-acetyl-alpha-D-muramoyl-L-alanyl-D-glutamate + meso-2,6-diaminopimelate + ATP = UDP-N-acetyl-alpha-D-muramoyl-L-alanyl-gamma-D-glutamyl-meso-2,6-diaminopimelate + ADP + phosphate + H(+) [RHEA:23676]
Member: peptidoglycan glycosyltransferase (EC 2.4.99.28). Genes: pbpC (C1702_17175, A0A2S5T0H9), ftsW (C1702_16530, A0A2S5T0K7), mtgA (C1702_11460, A0A2S5T3X2), mrdB (C1702_09085, A0A2S5T4X5), C1702_08370 (A0A2S5T5K8), C1702_05910 (A0A2S5T740)
  [GlcNAc-(1->4)-Mur2Ac(oyl-L-Ala-gamma-D-Glu-L-Lys-D-Ala-D-Ala)](n)-di-trans,octa-cis-undecaprenyl diphosphate + beta-D-GlcNAc-(1->4)-Mur2Ac(oyl-L-Ala-gamma-D-Glu-L-Lys-D-Ala-D-Ala)-di-trans,octa-cis-undecaprenyl diphosphate = [GlcNAc-(1->4)-Mur2Ac(oyl-L-Ala-gamma-D-Glu-L-Lys-D-Ala-D-Ala)](n+1)-di-trans,octa-cis-undecaprenyl diphosphate + di-trans,octa-cis-undecaprenyl diphosphate + H(+) [RHEA:23708]
Member: UDP-N-acetylmuramoyl-tripeptide--D-alanyl-D-alanine ligase (EC 6.3.2.10). Genes: murF (C1702_16515, A0A2S5T0S2)
  D-alanyl-D-alanine + UDP-N-acetyl-alpha-D-muramoyl-L-alanyl-gamma-D-glutamyl-meso-2,6-diaminopimelate + ATP = UDP-N-acetyl-alpha-D-muramoyl-L-alanyl-gamma-D-glutamyl-meso-2,6-diaminopimeloyl-D-alanyl-D-alanine + ADP + phosphate + H(+) [RHEA:28374]
Member: phospho-N-acetylmuramoyl-pentapeptide-transferase (EC 2.7.8.13). Genes: mraY (C1702_16520, A0A2S5T0P4)
  UDP-N-acetyl-alpha-D-muramoyl-L-alanyl-gamma-D-glutamyl-meso-2,6-diaminopimeloyl-D-alanyl-D-alanine + di-trans,octa-cis-undecaprenyl phosphate = di-trans,octa-cis-undecaprenyl diphospho-N-acetyl-alpha-D-muramoyl-L-alanyl-D-glutamyl-meso-2,6-diaminopimeloyl-D-alanyl-D-alanine + UMP [RHEA:28386]
Member: undecaprenyldiphospho-muramoylpentapeptide beta-N-acetylglucosaminyltransferase (EC 2.4.1.227). Genes: murG (C1702_16535, A0A2S5T0I2)
  di-trans,octa-cis-undecaprenyl diphospho-N-acetyl-alpha-D-muramoyl-L-alanyl-D-glutamyl-meso-2,6-diaminopimeloyl-D-alanyl-D-alanine + UDP-N-acetyl-alpha-D-glucosamine = di-trans,octa-cis-undecaprenyl diphospho-[N-acetyl-alpha-D-glucosaminyl-(1->4)]-N-acetyl-alpha-D-muramoyl-L-alanyl-D-glutamyl-meso-2,6-diaminopimeloyl-D-alanyl-D-alanine + UDP + H(+) [RHEA:31227]
Other members. Genes: ftsI (C1702_16505, A0A2S5T0N1), mviN (C1702_11760, A0A2S5T312), mrdA (C1702_09080, A0A2S5T4U1), C1702_08165 (A0A2S5T5G7)
